Adenosylcobalamin biosynthesis in Flammeovirga pacifica

Class: Cofactor biosynthesis. Proteins placed by automatic annotation (unreviewed entries).

Sub-pathway: cob(II)yrinate a,c-diamide from sirohydrochlorin (anaerobic route)
Step 6 of 10: cobalt-precorrin-5B (C(1))-methyltransferase (EC 2.1.1.195). Genes: cbiD (NH26_05610, A0A1S1YXX6)
  Co-precorrin-5B + S-adenosyl-L-methionine = Co-precorrin-6A + S-adenosyl-L-homocysteine [RHEA:26285]
Step 10 of 10: cobyrinate a,c-diamide synthase (glutamine-hydrolyzing) (EC 6.3.5.11). Genes: cbiA (NH26_05590, A0A1S1YXZ5)
  cob(II)yrinate + 2 L-glutamine + 2 ATP + 2 H2O = cob(II)yrinate a,c diamide + 2 L-glutamate + 2 ADP + 2 phosphate + 2 H(+) [RHEA:26289]

Sub-pathway: adenosylcobalamin from cob(II)yrinate a,c-diamide
Step 2 of 7: corrinoid adenosyltransferase (EC 2.5.1.17). Genes: NH26_05585 (A0A1S1YXX0)
  2 cob(II)yrinate a,c diamide + reduced [electron-transfer flavoprotein] + 2 ATP = 2 adenosylcob(III)yrinate a,c-diamide + 2 triphosphate + oxidized [electron-transfer flavoprotein] + 3 H(+) [RHEA:11528]
  2 cob(II)alamin + reduced [electron-transfer flavoprotein] + 2 ATP = 2 adenosylcob(III)alamin + 2 triphosphate + oxidized [electron-transfer flavoprotein] + 3 H(+) [RHEA:28671]
Step 2 of 7: corrinoid adenosyltransferase (EC 2.5.1.17). Genes: NH26_14125 (A0A1S1Z295)
  2 cob(II)alamin + reduced [electron-transfer flavoprotein] + 2 ATP = 2 adenosylcob(III)alamin + 2 triphosphate + oxidized [electron-transfer flavoprotein] + 3 H(+) [RHEA:28671]
  2 cob(II)yrinate a,c diamide + reduced [electron-transfer flavoprotein] + 2 ATP = 2 adenosylcob(III)yrinate a,c-diamide + 2 triphosphate + oxidized [electron-transfer flavoprotein] + 3 H(+) [RHEA:11528]
Step 5 of 7: adenosylcobinamide-phosphate guanylyltransferase (EC 2.7.7.62); adenosylcobinamide kinase (EC 2.7.1.156). Genes: NH26_05595 (A0A1S1YXX8)
  adenosylcob(III)inamide phosphate + GTP + H(+) = adenosylcob(III)inamide-GDP + diphosphate [RHEA:22712]
  adenosylcob(III)inamide + ATP = adenosylcob(III)inamide phosphate + ADP + H(+) [RHEA:15769]
  adenosylcob(III)inamide + GTP = adenosylcob(III)inamide phosphate + GDP + H(+) [RHEA:15765]
Step 7 of 7: adenosylcobinamide-GDP ribazoletransferase (EC 2.7.8.26). Genes: cobS (NH26_20450, A0A1S1YSH5)
  alpha-ribazole + adenosylcob(III)inamide-GDP = adenosylcob(III)alamin + GMP + H(+) [RHEA:16049]
  alpha-ribazole 5'-phosphate + adenosylcob(III)inamide-GDP = adenosylcob(III)alamin 5'-phosphate + GMP + H(+) [RHEA:23560]

Not placed at a step:
Other members. Genes: NH26_05620 (A0A1S1YXY2), NH26_05630 (A0A1S1YXY4), cobQ (NH26_05665, A0A1S1YXY6), cobD (NH26_05655, A0A1S1YXY7), NH26_05635 (A0A1S1YXZ1), NH26_05615 (A0A1S1YYA8), NH26_05625 (A0A1S1Z5I4)
